Organism: Amborella trichopoda
Source: MapMan bin assignment (PLAZA 5.0)

Biosynthesis (1):
ATR1120G170

Perception and signal transduction (2):
ATR0763G217, ATR0789G112

Transport (2):
ATR0661G040, ATR0661G387

MapMan bin: Phytohormone action > salicylic acid
Identifier: 11.8
Parent bin: Phytohormone action
Child terms with annotated genes: Phytohormone action > salicylic acid > biosynthesis (1); Phytohormone action > salicylic acid > perception and signal transduction (2); Phytohormone action > salicylic acid > transport (2)
